Cysteine and methionine metabolism - Geomonas paludis
KEGG pathway gpl00270
Organism: Geomonas paludis (Prokaryotes > Bacteria > Thermodesulfobacteriota > Geomonas)
The steps and any description are KEGG's general ones. This genome's genes are matched to them by orthology.
Class: Metabolism > Amino acid metabolism

## Cysteine biosynthesis, serine => cysteine (module M00021, complete in this genome)
(1) L-Serine <=> O-Acetyl-L-serine. L-Serine + Acetyl-CoA <=> O-Acetyl-L-serine + CoA (R00586, EC 2.3.1.30). Catalysed by serine O-acetyltransferase: cysE (M1B72_08115).
(2) O-Acetyl-L-serine + Hydrogen sulfide => L-Cysteine. O-Acetyl-L-serine + Hydrogen sulfide <=> L-Cysteine + Acetate (R00897, EC 2.5.1.47). Catalysed by cysteine synthase: cysK (M1B72_11960).

## Methionine biosynthesis, aspartate => homoserine => methionine (module M00017, partly present)
(1) L-Aspartate => 4-Phospho-L-aspartate. ATP + L-Aspartate <=> ADP + 4-Phospho-L-aspartate (R00480, EC 2.7.2.4). Catalysed by aspartate kinase: M1B72_06030.
(2) 4-Phospho-L-aspartate => L-Aspartate 4-semialdehyde. L-Aspartate 4-semialdehyde + Orthophosphate + NADP+ <=> 4-Phospho-L-aspartate + NADPH + H+ (R02291, EC 1.2.1.11). Catalysed by aspartate-semialdehyde dehydrogenase: asd (M1B72_04260), M1B72_04265.
(3) L-Aspartate 4-semialdehyde <=> L-Homoserine. L-Homoserine + NAD+ <=> L-Aspartate 4-semialdehyde + NADH + H+ (R01773, EC 1.1.1.3). Catalysed by homoserine dehydrogenase: M1B72_15290. Alternatively: L-Homoserine + NADP+ <=> L-Aspartate 4-semialdehyde + NADPH + H+ (R01775, EC 1.1.1.3). Catalysed by homoserine dehydrogenase: M1B72_15290.
(4) L-Homoserine <=> O-Succinyl-L-homoserine. Succinyl-CoA + L-Homoserine <=> CoA + O-Succinyl-L-homoserine (R01777, EC 2.3.1.46). Catalysed by homoserine O-acetyltransferase/O-succinyltransferase: M1B72_20095.
(5) O-Succinyl-L-homoserine => L-Cystathionine. Reaction R03260. No gene is listed for this step.
(6) From the product of step 3: L-Homoserine => O-Phospho-L-homoserine. Reaction R01771. No gene is listed for this step.
(7) O-Phospho-L-homoserine => L-Cystathionine. Reaction R13363. No gene is listed for this step.
(8) L-Cystathionine => L-Homocysteine. L-Cystathionine + H2O <=> L-Homocysteine + Ammonia + Pyruvate (R01286, EC 4.4.1.13). Catalysed by cysteine-S-conjugate beta-lyase: M1B72_10605, M1B72_10610; cysteine-S-conjugate beta-lyase: M1B72_22055.
(9) L-Homocysteine => L-Methionine. 5-Methyltetrahydrofolate + L-Homocysteine <=> Tetrahydrofolate + L-Methionine (R00946, EC 2.1.1.13). Catalysed by 5-methyltetrahydrofolate--homocysteine methyltransferase: M1B72_20565; methionine synthase / methylenetetrahydrofolate reductase (NADH): M1B72_18620. Alternatively: 5-Methyltetrahydropteroyltri-L-glutamate + L-Homocysteine <=> Tetrahydropteroyltri-L-glutamate + L-Methionine (R04405, EC 2.1.1.14). Catalysed by 5-methyltetrahydropteroyltriglutamate--homocysteine methyltransferase: metE (M1B72_14395).

## Methionine degradation (module M00035, partly present)
(1) L-Methionine => S-Adenosyl-L-methionine. Orthophosphate + Diphosphate + S-Adenosyl-L-methionine <=> ATP + L-Methionine + H2O (R00177, EC 2.5.1.6). Catalysed by S-adenosylmethionine synthetase: metK (M1B72_06425), M1B72_16605.
(2) S-Adenosyl-L-methionine => S-Adenosyl-L-homocysteine. S-Adenosyl-L-methionine + DNA cytosine <=> S-Adenosyl-L-homocysteine + 5-Methylcytosine in DNA (R04858, EC 2.1.1.37). Catalysed by DNA (cytosine-5)-methyltransferase 1: dcm (M1B72_17730).
(3) S-Adenosyl-L-homocysteine => L-Homocysteine. S-Adenosyl-L-homocysteine + H2O <=> Adenosine + L-Homocysteine (R00192, EC 3.13.2.1). Catalysed by adenosylhomocysteinase: ahcY (M1B72_06450).
(4) L-Serine + L-Homocysteine => L-Cystathionine. Reaction R01290. No gene is listed for this step.

## Further reactions
5'-Methylthioadenosine => 5-Methylthio-D-ribose. 5'-Methylthioadenosine + H2O <=> Adenine + 5-Methylthio-D-ribose (R01401, EC 3.2.2.9). Catalysed by adenosylhomocysteine nucleosidase: M1B72_04055.
5'-Methylthioadenosine => S-Methyl-5-thio-D-ribose 1-phosphate. 5'-Methylthioadenosine + Orthophosphate <=> Adenine + S-Methyl-5-thio-D-ribose 1-phosphate (R01402, EC 2.4.2.28). Catalysed by 5'-methylthioadenosine phosphorylase: mtnP (M1B72_08180); purine-nucleoside/S-methyl-5'-thioadenosine phosphorylase / adenosine deaminase: pgeF (M1B72_03660).
S-Methyl-5-thio-D-ribose 1-phosphate <=> S-Methyl-5-thio-D-ribulose 1-phosphate (R04420, EC 5.3.1.23). Catalysed by methylthioribose-1-phosphate isomerase: mtnA (M1B72_02360).
S-Adenosyl-L-homocysteine => S-Ribosyl-L-homocysteine. S-Adenosyl-L-homocysteine + H2O <=> S-Ribosyl-L-homocysteine + Adenine (R00194, EC 3.2.2.9). Catalysed by adenosylhomocysteine nucleosidase: M1B72_04055.
Methanethiol => L-Methionine. O-Acetyl-L-homoserine + Methanethiol <=> L-Methionine + Acetate (R00651, EC 2.5.1.49). Catalysed by O-acetylhomoserine (thiol)-lyase: M1B72_11965, M1B72_16625, M1B72_17305.
L-Homoserine => O-Acetyl-L-homoserine. Acetyl-CoA + L-Homoserine <=> CoA + O-Acetyl-L-homoserine (R01776, EC 2.3.1.31). Catalysed by homoserine O-acetyltransferase/O-succinyltransferase: M1B72_20095.
O-Acetyl-L-homoserine => L-Homocysteine. O-Acetyl-L-homoserine + Hydrogen sulfide <=> L-Homocysteine + Acetate (R01287, EC 2.5.1.49). Catalysed by O-acetylhomoserine (thiol)-lyase: M1B72_11965, M1B72_16625, M1B72_17305.
O-Acetyl-L-homoserine => L-Homocysteine. O-Acetyl-L-homoserine + Thiosulfate + Thioredoxin + H+ <=> L-Homocysteine + Sulfite + Thioredoxin disulfide + Acetate (R02026). Catalysed by O-acetylhomoserine (thiol)-lyase: M1B72_11965, M1B72_16625, M1B72_17305.
2-Oxobutanoate <=> (S)-2-Aminobutanoate. (S)-2-Aminobutanoate + 2-Oxoglutarate <=> 2-Oxobutanoate + L-Glutamate (R10991, EC 2.6.1.42). Catalysed by branched-chain amino acid aminotransferase: M1B72_18845.
L-Cysteine <=> Pyruvate. L-Cysteine + H2O <=> Hydrogen sulfide + Pyruvate + Ammonia (R00782, EC 4.4.1.13). Catalysed by cysteine-S-conjugate beta-lyase: M1B72_10605, M1B72_10610; cysteine-S-conjugate beta-lyase: M1B72_22055.
3-Sulfino-L-alanine => 3-Sulfinylpyruvate. 3-Sulfino-L-alanine + 2-Oxoglutarate <=> 3-Sulfinylpyruvate + L-Glutamate (R02619, EC 2.6.1.1). Catalysed by aspartate aminotransferase: M1B72_16620.
Mercaptopyruvate => Pyruvate. Mercaptopyruvate + Thioredoxin <=> Hydrogen sulfide + Pyruvate + Thioredoxin disulfide (R03105, EC 2.8.1.2). Catalysed by thiosulfate/3-mercaptopyruvate sulfurtransferase: M1B72_08825.
L-Cysteine <=> Mercaptopyruvate. L-Cysteine + 2-Oxoglutarate <=> Mercaptopyruvate + Glutamate (R00896, EC 2.6.1.1). Catalysed by aspartate aminotransferase: M1B72_16620.
L-Cysteate <=> 3-Sulfopyruvate. L-Cysteate + 2-Oxoglutarate <=> 3-Sulfopyruvate + L-Glutamate (R02433, EC 2.6.1.1). Catalysed by aspartate aminotransferase: M1B72_16620.
L-Cystine => Thiocysteine. L-Cystine + H2O <=> Pyruvate + Ammonia + Thiocysteine (R02408, EC 4.4.1.13). Catalysed by cysteine-S-conjugate beta-lyase: M1B72_10605, M1B72_10610; cysteine-S-conjugate beta-lyase: M1B72_22055.
3-Phosphonooxypyruvate <=> 3-Phospho-D-glycerate. 3-Phospho-D-glycerate + NAD+ <=> 3-Phosphonooxypyruvate + NADH + H+ (R01513, EC 1.1.1.95). Catalysed by D-3-phosphoglycerate dehydrogenase / 2-oxoglutarate reductase: serA (M1B72_12075).
O-Phospho-L-serine => L-Cysteine. O-Phospho-L-serine + Hydrogen sulfide <=> L-Cysteine + Orthophosphate (R07274, EC 2.5.1.47). Catalysed by cysteine synthase: cysK.
O-Acetyl-L-serine => S-Sulfo-L-cysteine. O-Acetyl-L-serine + Thiosulfate <=> S-Sulfo-L-cysteine + Acetate (R03132, EC 2.5.1.144). Catalysed by S-sulfo-L-cysteine synthase (O-acetyl-L-serine-dependent): M1B72_15945.
(2R)-3-Sulfolactate <=> 3-Sulfopyruvate. (2R)-3-Sulfolactate + NAD+ <=> 3-Sulfopyruvate + NADH + H+ (R07136, EC 1.1.1.37). Catalysed by malate dehydrogenase: mdh (M1B72_14675).

## Modules complete in this genome
Cysteine biosynthesis, serine => cysteine (M00021)
